L-isoleucine biosynthesis in Botryotinia convoluta

Class: Amino-acid biosynthesis. Proteins placed by automatic annotation (unreviewed entries).

Sub-pathway: 2-oxobutanoate from L-threonine
Step 1 of 1: threonine ammonia-lyase (EC 4.3.1.19). Genes: BCON_0023g00050 (A0A4Z1IZA2)
  L-threonine = 2-oxobutanoate + NH4(+) [RHEA:22108]

Sub-pathway: L-isoleucine from 2-oxobutanoate
Step 1 of 4: acetolactate synthase (EC 2.2.1.6). Genes: BCON_0048g00160 (A0A4Z1IIR9)
  2 pyruvate + H(+) = (2S)-2-acetolactate + CO2 [RHEA:25249]
Step 2 of 4: ketol-acid reductoisomerase (NADP(+)) (EC 1.1.1.86); ketol-acid reductoisomerase [NAD(P)(+)] (EC 1.1.1.383). Genes: BCON_0304g00120 (A0A4Z1HPG1)
  (2R)-2,3-dihydroxy-3-methylbutanoate + NADP(+) = (2S)-2-acetolactate + NADPH + H(+) [RHEA:22068]
  (2R,3R)-2,3-dihydroxy-3-methylpentanoate + NADP(+) = (S)-2-ethyl-2-hydroxy-3-oxobutanoate + NADPH + H(+) [RHEA:13493]
Step 3 of 4: dihydroxy-acid dehydratase (EC 4.2.1.9). Genes: BCON_0455g00030 (A0A4Z1H851)
  (2R)-2,3-dihydroxy-3-methylbutanoate = 3-methyl-2-oxobutanoate + H2O [RHEA:24809]
  (2R,3R)-2,3-dihydroxy-3-methylpentanoate = (S)-3-methyl-2-oxopentanoate + H2O [RHEA:27694]
Step 3 of 4: dihydroxy-acid dehydratase (EC 4.2.1.9). Genes: BCON_0370g00070 (A0A4Z1H9A5)
  (2R,3R)-2,3-dihydroxy-3-methylpentanoate = (S)-3-methyl-2-oxopentanoate + H2O [RHEA:27694]
  (2R)-2,3-dihydroxy-3-methylbutanoate = 3-methyl-2-oxobutanoate + H2O [RHEA:24809]

Not placed at a step:
Other members. Genes: BCON_0063g00230 (A0A4Z1I871)
